Chorismate biosynthesis in Prauserella isguenensis

Class: Metabolic intermediate biosynthesis. Proteins placed by automatic annotation (unreviewed entries).

Sub-pathway: chorismate from D-erythrose 4-phosphate and phosphoenolpyruvate
Step 1 of 7: 3-deoxy-7-phosphoheptulonate synthase (EC 2.5.1.54). Genes: FHS23_002314 (A0A839RZP9), FHS23_002936 (A0A839S5H3)
  D-erythrose 4-phosphate + phosphoenolpyruvate + H2O = 7-phospho-2-dehydro-3-deoxy-D-arabino-heptonate + phosphate [RHEA:14717]
Step 2 of 7: 3-dehydroquinate synthase (EC 4.2.3.4). Genes: aroB (FHS23_004268, A0A839S781)
  7-phospho-2-dehydro-3-deoxy-D-arabino-heptonate = 3-dehydroquinate + phosphate [RHEA:21968]
Step 3 of 7: 3-dehydroquinate dehydratase (EC 4.2.1.10). Genes: aroQ (FHS23_004267, A0A839S7H1)
  3-dehydroquinate = 3-dehydroshikimate + H2O [RHEA:21096]
Step 5 of 7: shikimate kinase (EC 2.7.1.71). Genes: aroK (FHS23_004269, A0A839S5V4)
  shikimate + ATP = 3-phosphoshikimate + ADP + H(+) [RHEA:13121]
Step 6 of 7: 3-phosphoshikimate 1-carboxyvinyltransferase (EC 2.5.1.19). Genes: aroA (FHS23_004363, A0A839S9F9)
  3-phosphoshikimate + phosphoenolpyruvate = 5-O-(1-carboxyvinyl)-3-phosphoshikimate + phosphate [RHEA:21256]
Step 7 of 7: chorismate synthase (EC 4.2.3.5). Genes: aroC (FHS23_004270, A0A839S631)
  5-O-(1-carboxyvinyl)-3-phosphoshikimate = chorismate + phosphate [RHEA:21020]
